Reactions without an EC number in the metabolic network rhea_XANCP of Xanthomonas campestris pv. campestris (strain ATCC 33913 / DSM 3586 / NCPPB 528 / LMG 568 / P 25)

- H(+) (translocated) <=> H(+) [generic compartment 1]
- N(7)-methyl-GTP + H2O <=> diphosphate + N(7)-methyl-GMP + H(+) [generic compartment 1]. Genes: XCC1013
- AH2 + NH4(+) + a 2-oxocarboxylate <=> A + a D-alpha-amino acid + H2O [generic compartment 1]. Genes: XCC3648
- a uridine in tRNA + NADPH <=> a 5,6-dihydrouridine in tRNA + NADP(+) [generic compartment 1]. Genes: XCC0763
- (3R)-hydroxydecanoyl-[ACP] <=> (2E)-decenoyl-[ACP] + H2O [generic compartment 1]. Genes: XCC0582
- AH2 + pyruvate <=> (S)-lactate + A [generic compartment 1]. Genes: XCC0106
- [HPr protein]-L-serine + ATP <=> [HPr protein]-O-phospho-L-serine + ADP [generic compartment 1]. Genes: XCC2805
- [HPr protein]-L-serine + diphosphate <=> [HPr protein]-O-phospho-L-serine + phosphate [generic compartment 1]. Genes: XCC2805
- [protein-PII]-L-tyrosine + UMP <=> [protein-PII]-uridylyl-L-tyrosine + H2O [generic compartment 1]. Genes: XCC1383
- L-methionyl-[protein] + a quinone + H2O <=> L-methionyl-(S)-S-oxide-[protein] + a quinol [generic compartment 1]. Genes: XCC1588
- L-methionyl-[protein] + a quinone + H2O <=> L-methionyl-(R)-S-oxide-[protein] + a quinol [generic compartment 1]. Genes: XCC1588
- urate + NADPH + H(+) + O2 <=> (S)-5-hydroxyisourate + NADP(+) + H2O [generic compartment 1]. Genes: XCC0279
- N(6),N(6),N(6)-trimethyl-L-lysyl-[protein] + 3 S-adenosyl-L-homocysteine <=> L-lysyl-[protein] + 3 S-adenosyl-L-methionine [generic compartment 1]. Genes: XCC0512
- a uridine in tRNA + NADH <=> a 5,6-dihydrouridine in tRNA + NAD(+) [generic compartment 1]. Genes: XCC0763
- cytidine(32) in tRNA + S-sulfanyl-L-cysteinyl-[cysteine desulfurase] + AH2 + ATP <=> L-cysteinyl-[cysteine desulfurase] + 2-thiocytidine(32) in tRNA + diphosphate + AMP + A [generic compartment 1]. Genes: XCC4099
- NADH + 2 a quinone <=> NAD(+) + 2 a 1,4-benzosemiquinone [generic compartment 1]. Genes: XCC0038
- a tRNA with a 3' CCA end + 2 CTP + ATP <=> 3 diphosphate + a tRNA with a 3' CCACCA end [generic compartment 1]. Genes: XCC3407
- [protein]-peptidylproline (omega=0) <=> [protein]-peptidylproline (omega=180) [generic compartment 1]. Genes: XCC0793 or XCC0974
